Pathway: RNA degradation - Paenibacillus baekrokdamisoli
KEGG pathway pbk03018
Organism: Paenibacillus baekrokdamisoli (Prokaryotes > Bacteria > Bacilli > Paenibacillus)
Derived from the reference map by orthology, which does not show that the pathway is active here.
Class: Genetic Information Processing > Folding, sorting and degradation

The correct processing, quality control and turnover of cellular RNA molecules are critical to many aspects in the expression of genetic information. In eukaryotes, two major pathways of mRNA decay exist and both pathways are initiated by poly(A) shortening of the mRNA. In the 5' to 3' pathway, this is followed by decapping which then permits the 5' to 3' exonucleolytic degradation of transcripts. In the 3' to 5' pathway, the exosome, a large multisubunit complex, plays a key role. The exosome exists in archaeal cells, too. In bacteria, endoribonuclease E, a key enzyme involved in RNA decay and processing, organizes a protein complex called degradosome. RNase E or R interacts with the phosphate-dependent exoribonuclease polynucleotide phosphorylase, DEAD-box helicases, and additional factors in the RNA-degrading complex.

## Genes
* eno (Back11_44670): enolase [K01689; EC 4.2.1.11]
* pnp (Back11_21680): polyribonucleotide nucleotidyltransferase [K00962; EC 2.7.7.8]
* Back11_37790: DEAD/DEAH box family ATP-dependent RNA helicase [K11927; EC 5.6.2.7]
* Back11_44640: hypothetical protein [K12573; EC 3.1.13.1]
* cshA (Back11_27860): DEAD-box ATP-dependent RNA helicase CshA [K05592; EC 5.6.2.7]
* dbpA (Back11_49180): ATP-dependent RNA helicase DbpA [K05592; EC 5.6.2.7]
* Back11_50710: hypothetical protein [K05592; EC 5.6.2.7]
* Back11_63200: hypothetical protein [K05592; EC 5.6.2.7]
* Back11_28180: DNA helicase RecQ [K03654; EC 5.6.2.4]
* Back11_38310: ATP-dependent DNA helicase RecG [K03654; EC 5.6.2.4]
* rho (Back11_45070): transcription termination factor Rho [K03628]
* rny (Back11_21410): ribonuclease Y [K18682; EC 3.1.-.-]
* rnj_1 (Back11_13600): ribonuclease J [K12574; EC 3.1.-.-]
* rnj_2 (Back11_21580): ribonuclease J [K12574; EC 3.1.-.-]
* pfkA (Back11_27910): ATP-dependent 6-phosphofructokinase [K00850; EC 2.7.1.11]
* dnaK (Back11_26610): chaperone protein DnaK [K04043]
* groL (Back11_58860): 60 kDa chaperonin [K04077; EC 5.6.1.7]
* hfq (Back11_11220): RNA-binding protein Hfq [K03666]
* Back11_28230: RNA degradosome polyphosphate kinase [K00937; EC 2.7.4.1]
